Organism: Elachura formosa. Proteins placed by automatic annotation (unreviewed entries).

Sub-pathway: N-acetylputrescine from putrescine
Step 1 of 1: diamine N-acetyltransferase (EC 2.3.1.57). Genes: Sat1 (ELAFOR_R01927, A0A851TZ63)
  an alkane-alpha,omega-diamine + acetyl-CoA = an N-acetylalkane-alpha,omega-diamine + CoA + H(+) [RHEA:11116]
  spermidine + acetyl-CoA = N(1)-acetylspermidine + CoA + H(+) [RHEA:28150]
  spermine + acetyl-CoA = N(1)-acetylspermine + CoA + H(+) [RHEA:33099]

Pathway: putrescine degradation (amine and polyamine degradation) in Elachura formosa.
